Reactions with no subsystem in Desmarestia herbacea (part 5 of 11)
Subsystem of 16bestgem Desmarestia herbacea MALE, a genome-scale metabolic model of Desmarestia herbacea. It holds 1064 reactions and 3218 genes.

reaction | equation | compartment | EC | gene rule | PMID
CHOLINESTERASE-RXN: BtChoEase | an acylcholine + H2O -> choline + a carboxylate + H+ | cytosol | - | (D_herbacea_M_contig59_13140_1) or (D_herbacea_M_contig118_1394_1) | -
CHOLINE-O-ACETYLTRANSFERASE-RXN: Acetyl-CoA:choline O-acetyltransferase | choline + acetyl-CoA <-> acetylcholine + CoA | cytosol | - | D_herbacea_M_contig145_2646_1 | -
ACETYLCHOLINESTERASE-RXN: Acetylcholine aectylhydrolase | H2O + acetylcholine -> H+ + acetate + choline | cytosol | - | D_herbacea_M_contig118_1394_1 | -
CINNAMYL-ALCOHOL-DEHYDROGENASE-RXN: cinnamyl-alcohol:NADP+ oxidoreductase | NADP+ + cinnamyl alcohol <-> cinnamaldehyde + NADPH + H+ | cytosol | - | (D_herbacea_M_contig20_5119_1) or (D_herbacea_M_contig401_10324_1) | -
CITLY-RXN: Citrate oxaloacetate-lyase ((pro-3S)-CH2COO- -->acetate) | citrate -> acetate + oxaloacetate | cytosol | - | D_herbacea_M_contig63_13621_1 | -
COA-DISULFIDE-REDUCTASE-NADH-RXN: CoA:NAD+ oxidoreductase | 2 CoA + NADP+ <-> CoA-disulfide + NADPH + H+ | cytosol | - | D_herbacea_M_contig77_14738_1 | -
CYCPHOSDIESTER-RXN: 2',3'-cyclic-nucleotide 2'-phosphodiesterase | a ribonucleoside 2',3'-cyclic phosphate + H2O -> a ribonucleoside 3'-phosphate + H+ | cytosol | - | D_herbacea_M_contig8_15011_1 | -
3-NUCLEOTID-RXN: 3'-mononucleotidase | a ribonucleoside 3'-phosphate + H2O -> a ribonucleoside + phosphate | cytosol | - | D_herbacea_M_contig291_7883_1 | -
D-THREO-ALDOSE-1-DEHYDROGENASE-RXN: (2S,3R)-aldose dehydrogenase | a D-threo-aldose + NAD+ <-> a (2S,3R)-aldono-1,5-lactone + NADH + H+ | cytosol | - | D_herbacea_M_contig66_13863_1 | -
DCYSDESULF-RXN: D-Cysteine sulfide-lyase (deaminating) | H2O + D-cysteine -> hydrogen sulfide + ammonium + pyruvate | cytosol | - | D_herbacea_M_contig43_10760_1 | -
DIENOYLCOAREDUCT-RXN: 2,4-dienoyl-CoA reductase (NADPH) | (2E,4Z)-deca-2,4-dienoyl-CoA + NADPH + H+ -> (2E)-dec-2-enoyl-CoA + NADP+ | cytosol | - | (D_herbacea_M_contig59_13127_1) or (D_herbacea_M_contig128_1832_1) or (D_herbacea_M_contig5_11860_1) | -
DIMETHYLARGININASE-RXN: NG,NG-Dimethyl-L-arginine dimethylamidohydrolase | H2O + Nω,Nω-dimethyl-L-arginine -> dimethylamine + L-citrulline | cytosol | - | D_herbacea_M_contig90_15720_1 | -
DSERDEAM-RXN: D-serine ammonia-lyase | D-serine -> pyruvate + ammonium | cytosol | - | D_herbacea_M_contig218_5789_1 | -
ENDOPOLYPHOSPHATASE-RXN: endopolyphosphatase | a polyphosphate + H2O <-> an oligophosphate | cytosol | - | D_herbacea_M_contig45_11081_1 | -
FAD-PYROPHOSPHATASE-RXN: FAD nucleotidohydrolase | H2O + FAD <-> 2 H+ + FMN + AMP | cytosol | - | D_herbacea_M_contig208_5418_1 | -
RXN0-5187: Riboflavin-5-phosphate phosphohydrolase (acid optimum) | FMN + H2O -> riboflavin + phosphate | cytosol | - | (D_herbacea_M_contig21_5573_1) or (D_herbacea_M_contig39_9935_1) or (D_herbacea_M_contig5_11885_1) or (D_herbacea_M_contig43_10774_1 and D_herbacea_M_contig21_5573_1) or (D_herbacea_M_contig43_10774_1) | -
NADPH-DEHYDROGENASE-FLAVIN-RXN: reduced-riboflavin:NADP+ oxidoreductase | riboflavin + NADPH + 2 H+ -> reduced riboflavin + NADP+ | cytosol | - | (D_herbacea_M_contig58_12981_1) or (D_herbacea_M_contig2_4950_1) | -
GALACTOSYLCERAMIDASE-RXN: D-galactosyl-N-acylsphingosine galactohydrolase | a β-D-galactosyl-N-acylsphingosine + H2O -> a sphingosine ceramide + Galactose | cytosol | - | D_herbacea_M_contig53_12398_1 | -
RXN-16374 | a sphingosine ceramide + dioxygen + 2 a ferrocytochrome b5 + 2 H+ -> a (4E,8E)-sphinga-4,8-dienine ceramide + 2 a ferricytochrome b5 + 2 H2O | cytosol | - | (D_herbacea_M_contig202_5284_1) or (D_herbacea_M_contig53_12375_1) | -
CYTOCHROME-B5-REDUCTASE-RXN: NADH 5alpha-reductase | NADH + 2 a ferricytochrome b5 -> 2 a ferrocytochrome b5 + NAD+ + H+ | cytosol | - | (D_herbacea_M_contig438_10869_1) or (D_herbacea_M_contig131_2028_1) or (D_herbacea_M_contig33_8858_1) or (D_herbacea_M_contig236_6389_1) or (D_herbacea_M_contig129_1861_1 and D_herbacea_M_contig129_1862_1) or (D_herbacea_M_contig321_8661_1) or (D_herbacea_M_contig4_10105_1) | -
1.14.19.5-RXN: Cro-PG | dioxygen + an acyl-CoA + 2 a ferrocytochrome b5 + 2 H+ -> an (11Z)-enoyl-CoA + 2 a ferricytochrome b5 + 2 H2O | cytosol | - | (D_herbacea_M_contig154_3083_1) or (D_herbacea_M_contig236_6389_1) | -
RXN-16378 | a Δ7-sterol + dioxygen + 2 a ferrocytochrome b5 + 2 H+ <-> a Δ5,7-sterol + 2 H2O + 2 a ferricytochrome b5 | cytosol | - | (D_herbacea_M_contig204_5329_1) or (D_herbacea_M_contig2_4991_1) | -
RXN-13188: C-4 methylsterol oxidase | 4,4-dimethyl-5α-cholest-7-en-3β-ol + 3 dioxygen + 6 a ferrocytochrome b5 + 5 H+ -> 3β-hydroxy-4β-methyl-5α-cholest-7-ene-4α-carboxylate + 6 a ferricytochrome b5 + 4 H2O | cytosol | - | D_herbacea_M_contig64_13688_1 | -
RXN-16375 | a phytoceramide + dioxygen + 2 a ferrocytochrome b5 + 2 H+ -> an (8Z)-4-hydroxy-sphing-8-enine-ceramide + 2 a ferricytochrome b5 + 2 H2O | cytosol | - | D_herbacea_M_contig202_5284_1 | -
GAMMA-GLUTAMYLTRANSFERASE-RXN: (5-L-glutamyl)-peptide:amino-acid 5-glutamyltransferase | a 5-L-glutamyl-[peptide] + an amino acid -> an α-(5-L-glutamyl)-amino acid + a peptide + 2 H+ | cytosol | - | D_herbacea_M_contig145_2656_1 | -
GLUCOSE-6-PHOSPHATE-1-EPIMERASE-RXN: alpha-D-Glucose 6-phosphate ketol-isomerase | α-D-glucose 6-phosphate <-> β-D-glucose 6-phosphate | cytosol | - | (D_herbacea_M_contig6_13260_1) or (D_herbacea_M_contig522_12280_1) or (D_herbacea_M_contig80_15082_1) | -
RXN66-579: 1D-myo-inositol-3-phosphate lyase (isomerizing) | β-D-glucose 6-phosphate -> 1D-myo-inositol 3-monophosphate | cytosol | - | (D_herbacea_M_contig66_13803_1) or (D_herbacea_M_contig311_8436_1) or (D_herbacea_M_contig66_13804_1 and D_herbacea_M_contig66_13803_1) or (D_herbacea_M_contig66_13804_1) | -
GLUCOSYLCERAMIDASE-RXN: D-Glucosyl-N-acylsphingosine glucohydrolase | a β-D-glucosyl-N-acylsphingosine + H2O -> a sphingosine ceramide + D-glucopyranose | cytosol | - | D_herbacea_M_contig5_11865_1 | -
RXN-14260: Amylomaltase (maltotetraose) | maltopentaose + D-glucopyranose <-> maltotetraose + maltose | cytosol | - | D_herbacea_M_contig164_3568_1 | -
RXN-14261: Amylomaltase (maltopentaose) | maltohexaose + D-glucopyranose <-> maltopentaose + maltose | cytosol | - | D_herbacea_M_contig164_3568_1 | -
RXN-14281: Maltodextrin glucosidase (maltopentaose) | maltopentaose + H2O -> maltotetraose + D-glucopyranose | cytosol | - | (D_herbacea_M_contig21_5555_1) or (D_herbacea_M_contig78_14825_1) or (D_herbacea_M_contig156_3135_1) | -
GLYCEROL-1-PHOSPHATASE-RXN: alpha-glycerol phosphatase | glycerol 1-phosphate + H2O -> phosphate + glycerol | cytosol | - | D_herbacea_M_contig19_4456_1 and D_herbacea_M_contig3_8069_1 | -
GMP-SYN-NH3-RXN: Xanthosine-5'-phosphate:ammonia ligase (AMP-forming) | XMP + ammonia + ATP -> GMP + AMP + diphosphate + H+ | cytosol | - | D_herbacea_M_contig433_10807_1 | -
GUANOSINE-DIPHOSPHATASE-RXN: guanosine-diphosphatase | GDP + H2O -> H+ + GMP + phosphate | cytosol | - | (D_herbacea_M_contig280_7659_1) or (D_herbacea_M_contig209_5441_1) | -
GUANYLCYC-RXN: GTP pyrophosphate-lyase (cyclizing) | GTP -> cyclic-GMP + diphosphate | cytosol | - | (D_herbacea_M_contig156_3138_1) or (D_herbacea_M_contig250_6726_1) | -
35-CYCLIC-GMP-PHOSPHODIESTERASE-RXN: Guanosine 3',5'-cyclic phosphate 5'-nucleotidohydrolase | cyclic-GMP + H2O -> H+ + GMP | cytosol | - | (D_herbacea_M_contig105_651_1 and D_herbacea_M_contig105_650_1) or (D_herbacea_M_contig105_650_1) or (D_herbacea_M_contig96_16048_1) or (D_herbacea_M_contig52_12207_1) or (D_herbacea_M_contig17_3815_1) or (D_herbacea_M_contig567_12829_1) | -
HEXOKINASE-RXN: ATP-dependent hexokinase | a D-hexose + ATP -> D-hexose 6-phosphate + H+ + ADP | cytosol | - | (D_herbacea_M_contig64_13695_1) or (D_herbacea_M_contig7_14202_1) or (D_herbacea_M_contig27_7281_1) or (D_herbacea_M_contig9_15674_1) or (D_herbacea_M_contig91_15819_1) or (D_herbacea_M_contig38_9712_1) | -
HOMOCYSTEINE-S-METHYLTRANSFERASE-RXN: S-Adenosyl-L-methionine:L-homocysteine S-methyltransferase | S-adenosyl-L-methionine + L-homocysteine -> L-methionine + S-adenosyl-L-homocysteine + H+ | cytosol | - | (D_herbacea_M_contig246_6605_1) or (D_herbacea_M_contig2_4984_1) or (D_herbacea_M_contig2_4827_1) or (D_herbacea_M_contig66_13816_1) | -
HOMOSERDEAM-RXN: cystathionine gamma-lyase | L-homoserine -> 2-oxobutanoate + ammonium | cytosol | - | (D_herbacea_M_contig40_10299_1) or (D_herbacea_M_contig151_2993_1) or (D_herbacea_M_contig140_2450_1) or (D_herbacea_M_contig200_5236_1) | -
HYDROXYLYSINE-KINASE-RXN: GTP:5-hydroxy-L-lysine O-phosphotransferase | 5-hydroxy-L-lysine + GTP <-> H+ + (5R)-5-phosphooxy-L-lysine + GDP | cytosol | - | D_herbacea_M_contig344_9078_1 | -
ISOBUTYRYL-COA-MUTASE-RXN: 2-Methylpropanoyl-CoA CoA-carbonylmutase | isobutanoyl-CoA <-> butanoyl-CoA | cytosol | - | D_herbacea_M_contig2_5057_1 | -
RXN-18368 | butanoyl-CoA + L-carnitine -> O-butanoyl-L-carnitine + CoA | cytosol | - | (D_herbacea_M_contig99_16267_1 and D_herbacea_M_contig414_10535_1) or (D_herbacea_M_contig145_2646_1) or (D_herbacea_M_contig99_16267_1) or (D_herbacea_M_contig414_10535_1) or (D_herbacea_M_contig414_10536_1) | -
KANAMYCIN-KINASE-RXN: ATP:kanamycin 3'-O-phosphotransferase | a kanamycin + ATP -> a kanamycin 3'-phosphate + ADP + H+ | cytosol | - | (D_herbacea_M_contig344_9078_1) or (D_herbacea_M_contig505_12039_1) | -
L-IDITOL-2-DEHYDROGENASE-RXN: L-iditol:NAD+ 2-oxidoreductase | L-iditol + NAD+ <-> keto-L-sorbose + NADH + H+ | cytosol | - | D_herbacea_M_contig147_2714_1 | -
RXN-14811 | keto-L-sorbose <-> L-sorbopyranose | cytosol | - | - | -
LYSOPHOSPHOLIPASE-RXN: 2-lysophosphatidylcholine acylhydrolase | a 2-lysophosphatidylcholine + H2O -> a carboxylate + sn-glycero-3-phosphocholine + H+ | cytosol | - | (D_herbacea_M_contig136_2242_1) or (D_herbacea_M_contig99_16211_1) or (D_herbacea_M_contig55_12666_1) or (D_herbacea_M_contig53_12331_1) | -
MANNPGUANYLTRANGDP-RXN: mannose-1-phosphate guanylyltransferase (GDP) | GDP + α-D-mannose 1-phosphate + H+ -> phosphate + GDP-α-D-mannose | cytosol | - | (D_herbacea_M_contig3_8071_1 and D_herbacea_M_contig3_8072_1) or (D_herbacea_M_contig3_8071_1 and D_herbacea_M_contig3_8070_1 and D_herbacea_M_contig3_8072_1) | -
RXN-18915: alpha-1,6-mannosyltransferase | GDP-α-D-mannose + Man9GlcNAc2-[protein] (isomer 9A1,2,3,4B1,3) -> a [protein]-L-asparagine-[(mannosyl)10(N-acetylglucosaminyl)2] (isomer 8A1,2,3,4B1,2,4) + GDP + H+ | cytosol | - | (D_herbacea_M_contig221_5955_1) or (D_herbacea_M_contig501_11987_1) or (D_herbacea_M_contig425_10693_1) | -
MBCOA-DHLIPOAMIDE-RXN: dihydrolipoyllysine-residue (2-methylbutanoyl)transferase | (2S)-2-methylbutanoyl-CoA + an [apo BCAA dehydrogenase E2 protein] N6-dihydrolipoyl-L-lysine <-> an [apo BCAA dehydrogenase E2 protein] N6-S-[2-methylbutanoyl]dihydrolipoyl-L-lysine + CoA | cytosol | - | D_herbacea_M_contig182_4305_1 | -
METHYLVALERATE-RXN: 3-methyl-2-oxobutanoate dehydrogenase [(S)-2-methylbutanoyl-transferring) | (3S)-3-methyl-2-oxopentanoate + a [BCAA dehydrogenase E2 protein] N6-lipoyl-L-lysine + H+ <-> an [apo BCAA dehydrogenase E2 protein] N6-S-[2-methylbutanoyl]dihydrolipoyl-L-lysine + CO2 | cytosol | - | (D_herbacea_M_contig15_2920_1) or (D_herbacea_M_contig182_4306_1) or (D_herbacea_M_contig291_7896_1) or (D_herbacea_M_contig184_4379_1) | -
METHIONYL-TRNA-FORMYLTRANSFERASE-RXN: 10-formyltetrahydrofolate:L-methionyl-tRNA N-formyltransferase | an N10-formyltetrahydrofolate + an L-methionyl-[initiator tRNAMet] -> a tetrahydrofolate + an N-formyl-L-methionyl-[initiator tRNAmet] + H+ | cytosol | - | D_herbacea_M_contig2_5020_1 | -
METHYLMALONYL-COA-DECARBOXYLASE-RXN: (S)-2-Methyl-3-oxopropanoyl-CoA carboxy-lyase | (S)-methylmalonyl-CoA + H+ -> CO2 + propanoyl-CoA | cytosol | - | D_herbacea_M_contig16_3396_1 | -
RXN-18367 | propanoyl-CoA + L-carnitine -> O-propanoyl-L-carnitine + CoA | cytosol | - | (D_herbacea_M_contig145_2646_1) or (D_herbacea_M_contig99_16267_1 and D_herbacea_M_contig414_10535_1) or (D_herbacea_M_contig99_16267_1) or (D_herbacea_M_contig414_10535_1) or (D_herbacea_M_contig414_10536_1) | -
N-ACYLMANNOSAMINE-KINASE-RXN: ATP:N-acetylmannosamine 6-phosphotransferase | an N-acyl-D-mannosamine + ATP <-> an N-acyl-α-D-mannosamine 6-phosphate + ADP + H+ | cytosol | - | D_herbacea_M_contig9_15674_1 | -
NADPH--FERRIHEMOPROTEIN-REDUCTASE-RXN: CPR | an oxidized hemoprotein + NADPH + H+ -> a reduced hemoprotein + NADP+ | cytosol | - | (D_herbacea_M_contig33_8848_1) or (D_herbacea_M_contig129_1861_1 and D_herbacea_M_contig129_1862_1) or (D_herbacea_M_contig236_6389_1) or (D_herbacea_M_contig89_15569_1) or (D_herbacea_M_contig241_6518_1) or (D_herbacea_M_contig545_12594_1) or (D_herbacea_M_contig545_12593_1 and D_herbacea_M_contig545_12594_1) or (D_herbacea_M_contig935_15928_1) or (D_herbacea_M_contig5_11916_1) or (D_herbacea_M_contig74_14545_1) | -
NUCLEOSIDE-TRIPHOSPHATASE-RXN: nucleoside-triphosphatase | H2O + a nucleoside triphosphate -> H+ + phosphate + a nucleoside diphosphate | cytosol | - | (D_herbacea_M_contig37_9529_1) or (D_herbacea_M_contig328_8772_1) or (D_herbacea_M_contig40_10268_1) or (D_herbacea_M_contig41_10447_1) or (D_herbacea_M_contig554_12697_1) or (D_herbacea_M_contig329_8803_1) or (D_herbacea_M_contig3_8025_1) or (D_herbacea_M_contig178_4111_1) or (D_herbacea_M_contig89_15573_1) or (D_herbacea_M_contig28_7568_1) or (D_herbacea_M_contig126_1782_1) or (D_herbacea_M_contig11_952_1) or (D_herbacea_M_contig141_2494_1) or (D_herbacea_M_contig350_9218_1) or (D_herbacea_M_contig4_10166_1) or (D_herbacea_M_contig201_5259_1) or (D_herbacea_M_contig82_15187_1) or (D_herbacea_M_contig123_1633_1) or (D_herbacea_M_contig156_3142_1) or (D_herbacea_M_contig166_3620_1) or (D_herbacea_M_contig127_1790_1) or (D_herbacea_M_contig2_4882_1) or (D_herbacea_M_contig41_10456_1) or (D_herbacea_M_contig26_6937_1) or (D_herbacea_M_contig416_10544_1) or (D_herbacea_M_contig183_4347_1) or (D_herbacea_M_contig79_14877_1) or (D_herbacea_M_contig696_14091_1) or (D_herbacea_M_contig470_11442_1) or (D_herbacea_M_contig133_2139_1) or (D_herbacea_M_contig272_7421_1) or (D_herbacea_M_contig143_2591_1) or (D_herbacea_M_contig38_9695_1) or (D_herbacea_M_contig110_998_1) or (D_herbacea_M_contig404_10349_1) or (D_herbacea_M_contig13_1978_1) or (D_herbacea_M_contig67_13884_1) or (D_herbacea_M_contig493_11689_1) or (D_herbacea_M_contig59_13094_1) or (D_herbacea_M_contig13_1898_1) or (D_herbacea_M_contig88_15542_1) or (D_herbacea_M_contig102_467_1) or (D_herbacea_M_contig17_3775_1) or (D_herbacea_M_contig223_5986_1) or (D_herbacea_M_contig136_2229_1) or (D_herbacea_M_contig51_12128_1) or (D_herbacea_M_contig8_14922_1) or (D_herbacea_M_contig39_9893_1) or (D_herbacea_M_contig347_9118_1) or (D_herbacea_M_contig81_15120_1) or (D_herbacea_M_contig73_14494_1) or (D_herbacea_M_contig53_12359_1) or (D_herbacea_M_contig405_10350_1) or (D_herbacea_M_contig134_2166_1) or (D_herbacea_M_contig365_9452_1) or (D_herbacea_M_contig251_6743_1) or (D_herbacea_M_contig195_4672_1) or (D_herbacea_M_contig201_5258_1) or (D_herbacea_M_contig165_3609_1) or (D_herbacea_M_contig384_9811_1) or (D_herbacea_M_contig810_15166_1) or (D_herbacea_M_contig4_10099_1) or (D_herbacea_M_contig61_13457_1) or (D_herbacea_M_contig22_5892_1) or (D_herbacea_M_contig27_7368_1) or (D_herbacea_M_contig4_10108_1) or (D_herbacea_M_contig211_5631_1) or (D_herbacea_M_contig154_3081_1) or (D_herbacea_M_contig536_12436_1) or (D_herbacea_M_contig134_2168_1) or (D_herbacea_M_contig136_2228_1) or (D_herbacea_M_contig37_9550_1) or (D_herbacea_M_contig17_3829_1) or (D_herbacea_M_contig86_15432_1) or (D_herbacea_M_contig6_13192_1) or (D_herbacea_M_contig38_9706_1) or (D_herbacea_M_contig334_8937_1) or (D_herbacea_M_contig231_6292_1) or (D_herbacea_M_contig77_14722_1) or (D_herbacea_M_contig578_12963_1) or (D_herbacea_M_contig6_13263_1) or (D_herbacea_M_contig2_4883_1) or (D_herbacea_M_contig198_4767_1) or (D_herbacea_M_contig174_4010_1) or (D_herbacea_M_contig421_10651_1) or (D_herbacea_M_contig2_5032_1) or (D_herbacea_M_contig382_9783_1) or (D_herbacea_M_contig73_14479_1) or (D_herbacea_M_contig165_3607_1) or (D_herbacea_M_contig78_14798_1) or (D_herbacea_M_contig202_5290_1) or (D_herbacea_M_contig41_10484_1) or (D_herbacea_M_contig31_8389_1) or (D_herbacea_M_contig387_9830_1) or (D_herbacea_M_contig552_12690_1) or (D_herbacea_M_contig242_6539_1) or (D_herbacea_M_contig104_555_1) or (D_herbacea_M_contig303_8245_1) or (D_herbacea_M_contig32_8631_1) or (D_herbacea_M_contig204_5316_1) or (D_herbacea_M_contig21_5466_1) or (D_herbacea_M_contig141_2484_1) or (D_herbacea_M_contig1022_477_1) or (D_herbacea_M_contig174_4011_1) or (D_herbacea_M_contig184_4363_1) or (D_herbacea_M_contig400_10311_1) or (D_herbacea_M_contig234_6367_1) or (D_herbacea_M_contig44_10935_1) or (D_herbacea_M_contig101_444_1) or (D_herbacea_M_contig407_10381_1) or (D_herbacea_M_contig183_4354_1) or (D_herbacea_M_contig77_14721_1) or (D_herbacea_M_contig25_6698_1) or (D_herbacea_M_contig2_4986_1) or (D_herbacea_M_contig136_2235_1) or (D_herbacea_M_contig145_2678_1) or (D_herbacea_M_contig85_15369_1) or (D_herbacea_M_contig34_8980_1) or (D_herbacea_M_contig499_11762_1) or (D_herbacea_M_contig187_4403_1) or (D_herbacea_M_contig234_6348_1) or (D_herbacea_M_contig177_4081_1) or (D_herbacea_M_contig87_15476_1) or (D_herbacea_M_contig211_5628_1) or (D_herbacea_M_contig154_3099_1) or (D_herbacea_M_contig88_15532_1) or (D_herbacea_M_contig80_15021_1) or (D_herbacea_M_contig550_12684_1) or (D_herbacea_M_contig59_13113_1) or (D_herbacea_M_contig7_14131_1) or (D_herbacea_M_contig13_1915_1) or (D_herbacea_M_contig160_3418_1) or (D_herbacea_M_contig41_10472_1) or (D_herbacea_M_contig6_13197_1) or (D_herbacea_M_contig16_3319_1) or (D_herbacea_M_contig175_4022_1) or (D_herbacea_M_contig355_9267_1) or (D_herbacea_M_contig100_378_1) or (D_herbacea_M_contig331_8897_1) or (D_herbacea_M_contig9_15624_1) or (D_herbacea_M_contig123_1618_1) or (D_herbacea_M_contig38_9754_1) or (D_herbacea_M_contig1022_480_1) or (D_herbacea_M_contig10_311_1) or (D_herbacea_M_contig303_8244_1) or (D_herbacea_M_contig525_12296_1) or (D_herbacea_M_contig133_2140_1) or (D_herbacea_M_contig11_883_1) or (D_herbacea_M_contig964_16090_1) or (D_herbacea_M_contig170_3881_1) or (D_herbacea_M_contig231_6289_1) or (D_herbacea_M_contig2_4961_1) or (D_herbacea_M_contig79_14873_1) or (D_herbacea_M_contig59_13078_1) or (D_herbacea_M_contig520_12267_1) or (D_herbacea_M_contig103_524_1) or (D_herbacea_M_contig91_15770_1) or (D_herbacea_M_contig171_3893_1) or (D_herbacea_M_contig4_10168_1) or (D_herbacea_M_contig39_9944_1) or (D_herbacea_M_contig57_12914_1) or (D_herbacea_M_contig85_15348_1) or (D_herbacea_M_contig17_3754_1) or (D_herbacea_M_contig20_5142_1) or (D_herbacea_M_contig407_10380_1) or (D_herbacea_M_contig11_849_1) or (D_herbacea_M_contig405_10359_1) or (D_herbacea_M_contig103_526_1) or (D_herbacea_M_contig1_125_1) or (D_herbacea_M_contig441_10965_1) or (D_herbacea_M_contig709_14314_1) or (D_herbacea_M_contig195_4662_1) or (D_herbacea_M_contig1_15_1) or (D_herbacea_M_contig74_14527_1) or (D_herbacea_M_contig411_10506_1) or (D_herbacea_M_contig255_6841_1) or (D_herbacea_M_contig7_14207_1) or (D_herbacea_M_contig6_13191_1) or (D_herbacea_M_contig505_12033_1) or (D_herbacea_M_contig11_879_1) or (D_herbacea_M_contig36_9372_1) or (D_herbacea_M_contig166_3625_1) or (D_herbacea_M_contig689_13991_1) or (D_herbacea_M_contig212_5646_1) or (D_herbacea_M_contig168_3687_1) or (D_herbacea_M_contig231_6288_1) or (D_herbacea_M_contig61_13450_1) or (D_herbacea_M_contig223_5987_1) or (D_herbacea_M_contig59_13081_1) or (D_herbacea_M_contig223_5988_1) or (D_herbacea_M_contig49_11630_1) or (D_herbacea_M_contig218_5780_1) or (D_herbacea_M_contig257_6876_1) or (D_herbacea_M_contig348_9139_1) or (D_herbacea_M_contig18_4195_1) or (D_herbacea_M_contig88_15521_1) or (D_herbacea_M_contig4_10206_1) or (D_herbacea_M_contig85_15385_1) or (D_herbacea_M_contig207_5392_1) or (D_herbacea_M_contig81_15134_1) or (D_herbacea_M_contig255_6827_1) or (D_herbacea_M_contig85_15349_1) or (D_herbacea_M_contig86_15431_1) or (D_herbacea_M_contig67_13882_1) or (D_herbacea_M_contig304_8250_1) or (D_herbacea_M_contig31_8394_1) or (D_herbacea_M_contig70_14232_1) or (D_herbacea_M_contig72_14433_1) or (D_herbacea_M_contig276_7514_1) or (D_herbacea_M_contig117_1340_1) or (D_herbacea_M_contig190_4527_1) or (D_herbacea_M_contig247_6614_1) or (D_herbacea_M_contig156_3135_1) or (D_herbacea_M_contig234_6360_1) or (D_herbacea_M_contig53_12383_1) or (D_herbacea_M_contig354_9249_1) or (D_herbacea_M_contig243_6555_1) or (D_herbacea_M_contig32_8525_1) or (D_herbacea_M_contig470_11441_1) or (D_herbacea_M_contig64_13675_1) or (D_herbacea_M_contig100_362_1) or (D_herbacea_M_contig332_8905_1) or (D_herbacea_M_contig525_12294_1) or (D_herbacea_M_contig127_1809_1) or (D_herbacea_M_contig190_4528_1) or (D_herbacea_M_contig51_12083_1) or (D_herbacea_M_contig290_7871_1) or (D_herbacea_M_contig552_12691_1) or (D_herbacea_M_contig19_4471_1) or (D_herbacea_M_contig165_3608_1) or (D_herbacea_M_contig246_6601_1) or (D_herbacea_M_contig56_12728_1) or (D_herbacea_M_contig50_11962_1) or (D_herbacea_M_contig10_305_1) or (D_herbacea_M_contig125_1722_1) or (D_herbacea_M_contig127_1799_1) or (D_herbacea_M_contig199_4782_1) or (D_herbacea_M_contig2_4815_1) or (D_herbacea_M_contig49_11668_1) or (D_herbacea_M_contig30_8139_1) or (D_herbacea_M_contig17_3752_1) or (D_herbacea_M_contig58_13008_1) or (D_herbacea_M_contig15_2906_1) or (D_herbacea_M_contig13_1959_1) or (D_herbacea_M_contig52_12226_1) or (D_herbacea_M_contig36_9375_1) or (D_herbacea_M_contig246_6600_1) or (D_herbacea_M_contig126_1767_1) or (D_herbacea_M_contig13_1961_1) or (D_herbacea_M_contig77_14723_1) or (D_herbacea_M_contig77_14725_1) or (D_herbacea_M_contig53_12385_1) or (D_herbacea_M_contig392_10001_1) or (D_herbacea_M_contig13_1916_1) or (D_herbacea_M_contig56_12729_1) or (D_herbacea_M_contig78_14808_1) or (D_herbacea_M_contig62_13488_1) or (D_herbacea_M_contig518_12195_1) or (D_herbacea_M_contig383_9791_1) or (D_herbacea_M_contig32_8541_1) or (D_herbacea_M_contig282_7696_1) or (D_herbacea_M_contig61_13449_1) or (D_herbacea_M_contig310_8424_1) or (D_herbacea_M_contig28_7595_1) or (D_herbacea_M_contig43_10770_1) or (D_herbacea_M_contig231_6286_1) or (D_herbacea_M_contig3_8012_1) or (D_herbacea_M_contig113_1157_1) or (D_herbacea_M_contig185_4383_1) or (D_herbacea_M_contig284_7748_1) or (D_herbacea_M_contig525_12299_1) or (D_herbacea_M_contig495_11712_1) or (D_herbacea_M_contig309_8336_1) or (D_herbacea_M_contig234_6347_1) or (D_herbacea_M_contig9_15654_1) or (D_herbacea_M_contig77_14724_1) or (D_herbacea_M_contig1088_791_1) or (D_herbacea_M_contig421_10646_1) or (D_herbacea_M_contig66_13835_1) or (D_herbacea_M_contig89_15578_1) or (D_herbacea_M_contig396_10014_1) or (D_herbacea_M_contig71_14331_1) or (D_herbacea_M_contig30_8131_1) or (D_herbacea_M_contig150_2958_1) or (D_herbacea_M_contig271_7395_1) or (D_herbacea_M_contig112_1139_1) or (D_herbacea_M_contig8_14995_1) or (D_herbacea_M_contig309_8333_1) or (D_herbacea_M_contig525_12295_1) or (D_herbacea_M_contig141_2476_1) or (D_herbacea_M_contig31_8350_1) or (D_herbacea_M_contig71_14364_1) or (D_herbacea_M_contig201_5251_1) or (D_herbacea_M_contig81_15114_1) or (D_herbacea_M_contig19_4472_1) or (D_herbacea_M_contig394_10005_1) or (D_herbacea_M_contig129_1859_1) or (D_herbacea_M_contig49_11620_1) or (D_herbacea_M_contig57_12899_1) or (D_herbacea_M_contig399_10058_1) or (D_herbacea_M_contig192_4570_1) or (D_herbacea_M_contig219_5814_1) or (D_herbacea_M_contig74_14562_1) or (D_herbacea_M_contig59_13079_1) or (D_herbacea_M_contig58_12978_1) or (D_herbacea_M_contig166_3619_1) or (D_herbacea_M_contig982_16190_1) or (D_herbacea_M_contig204_5317_1) or (D_herbacea_M_contig378_9675_1) or (D_herbacea_M_contig244_6574_1) or (D_herbacea_M_contig98_16185_1) or (D_herbacea_M_contig43_10769_1) or (D_herbacea_M_contig64_13666_1) or (D_herbacea_M_contig468_11313_1) or (D_herbacea_M_contig75_14595_1) or (D_herbacea_M_contig525_12293_1) or (D_herbacea_M_contig32_8556_1) or (D_herbacea_M_contig46_11176_1) or (D_herbacea_M_contig54_12533_1) or (D_herbacea_M_contig133_2114_1) or (D_herbacea_M_contig31_8361_1) or (D_herbacea_M_contig28_7581_1) or (D_herbacea_M_contig441_10966_1) or (D_herbacea_M_contig98_16171_1) or (D_herbacea_M_contig13_1988_1) or (D_herbacea_M_contig53_12384_1) or (D_herbacea_M_contig56_12737_1) or (D_herbacea_M_contig229_6131_1) or (D_herbacea_M_contig11_984_1) or (D_herbacea_M_contig81_15156_1) or (D_herbacea_M_contig365_9453_1) or (D_herbacea_M_contig53_12413_1) or (D_herbacea_M_contig179_4137_1) or (D_herbacea_M_contig75_14616_1) or (D_herbacea_M_contig52_12232_1) or (D_herbacea_M_contig344_9083_1) or (D_herbacea_M_contig70_14234_1) or (D_herbacea_M_contig102_463_1) or (D_herbacea_M_contig33_8820_1) or (D_herbacea_M_contig13_1957_1) or (D_herbacea_M_contig18_4229_1) or (D_herbacea_M_contig1_158_1) or (D_herbacea_M_contig102_460_1) or (D_herbacea_M_contig25_6703_1) or (D_herbacea_M_contig75_14622_1) or (D_herbacea_M_contig30_8120_1) or (D_herbacea_M_contig123_1632_1) or (D_herbacea_M_contig64_13667_1) or (D_herbacea_M_contig16_3268_1) or (D_herbacea_M_contig47_11392_1) or (D_herbacea_M_contig103_535_1) or (D_herbacea_M_contig28_7586_1) or (D_herbacea_M_contig8_14959_1) or (D_herbacea_M_contig75_14615_1) or (D_herbacea_M_contig17_3843_1) or (D_herbacea_M_contig41_10454_1) or (D_herbacea_M_contig181_4295_1) or (D_herbacea_M_contig4_10096_1) or (D_herbacea_M_contig24_6461_1) or (D_herbacea_M_contig14_2360_1) or (D_herbacea_M_contig556_12708_1) or (D_herbacea_M_contig66_13843_1) or (D_herbacea_M_contig89_15595_1) or (D_herbacea_M_contig24_6501_1) or (D_herbacea_M_contig38_9753_1) or (D_herbacea_M_contig157_3163_1) or (D_herbacea_M_contig63_13594_1) or (D_herbacea_M_contig97_16123_1) or (D_herbacea_M_contig264_7137_1) or (D_herbacea_M_contig131_2037_1) or (D_herbacea_M_contig318_8506_1) or (D_herbacea_M_contig196_4705_1) or (D_herbacea_M_contig208_5417_1) or (D_herbacea_M_contig15_2903_1) or (D_herbacea_M_contig2_5057_1) or (D_herbacea_M_contig8_14929_1) or (D_herbacea_M_contig103_500_1) or (D_herbacea_M_contig27_7356_1) or (D_herbacea_M_contig2_4987_1) or (D_herbacea_M_contig62_13492_1) or (D_herbacea_M_contig1088_794_1) or (D_herbacea_M_contig330_8896_1) or (D_herbacea_M_contig20_5157_1) or (D_herbacea_M_contig188_4427_1) or (D_herbacea_M_contig365_9447_1) or (D_herbacea_M_contig150_2936_1) or (D_herbacea_M_contig426_10705_1) or (D_herbacea_M_contig4_10167_1) or (D_herbacea_M_contig399_10057_1) or (D_herbacea_M_contig39_9939_1) or (D_herbacea_M_contig61_13441_1) or (D_herbacea_M_contig39_9945_1) or (D_herbacea_M_contig68_13981_1) or (D_herbacea_M_contig239_6416_1) or (D_herbacea_M_contig100_379_1) or (D_herbacea_M_contig649_13720_1) or (D_herbacea_M_contig608_13402_1) or (D_herbacea_M_contig86_15430_1) or (D_herbacea_M_contig69_14075_1) or (D_herbacea_M_contig4_10120_1) or (D_herbacea_M_contig2_5082_1) or (D_herbacea_M_contig343_9069_1) or (D_herbacea_M_contig28_7569_1) or (D_herbacea_M_contig401_10325_1) or (D_herbacea_M_contig59_13114_1) or (D_herbacea_M_contig636_13654_1) or (D_herbacea_M_contig79_14885_1) or (D_herbacea_M_contig144_2613_1) or (D_herbacea_M_contig6_13240_1) or (D_herbacea_M_contig23_6183_1) or (D_herbacea_M_contig194_4631_1) or (D_herbacea_M_contig457_11155_1) or (D_herbacea_M_contig67_13885_1) or (D_herbacea_M_contig325_8742_1) or (D_herbacea_M_contig145_2640_1) or (D_herbacea_M_contig8_14928_1) or (D_herbacea_M_contig79_14884_1) or (D_herbacea_M_contig399_10056_1) or (D_herbacea_M_contig57_12915_1) or (D_herbacea_M_contig115_1253_1) or (D_herbacea_M_contig43_10754_1) or (D_herbacea_M_contig365_9451_1) or (D_herbacea_M_contig241_6521_1) or (D_herbacea_M_contig4_10169_1) or (D_herbacea_M_contig390_9972_1) or (D_herbacea_M_contig7_14130_1) or (D_herbacea_M_contig37_9523_1) or (D_herbacea_M_contig631_13632_1) or (D_herbacea_M_contig308_8305_1) or (D_herbacea_M_contig102_464_1) or (D_herbacea_M_contig1_174_1) or (D_herbacea_M_contig2_4816_1) or (D_herbacea_M_contig30_8179_1) or (D_herbacea_M_contig138_2309_1) or (D_herbacea_M_contig99_16260_1) or (D_herbacea_M_contig66_13817_1) or (D_herbacea_M_contig11_953_1) or (D_herbacea_M_contig27_7355_1) or (D_herbacea_M_contig1_14_1) or (D_herbacea_M_contig217_5765_1) or (D_herbacea_M_contig211_5629_1) or (D_herbacea_M_contig11_889_1) or (D_herbacea_M_contig484_11582_1) or (D_herbacea_M_contig38_9755_1) or (D_herbacea_M_contig93_15905_1) or (D_herbacea_M_contig57_12897_1) or (D_herbacea_M_contig32_8570_1) or (D_herbacea_M_contig183_4351_1) or (D_herbacea_M_contig135_2193_1) or (D_herbacea_M_contig78_14774_1) or (D_herbacea_M_contig128_1840_1) or (D_herbacea_M_contig495_11710_1) or (D_herbacea_M_contig220_5937_1) or (D_herbacea_M_contig57_12886_1) or (D_herbacea_M_contig4_10083_1) or (D_herbacea_M_contig96_16064_1) or (D_herbacea_M_contig454_11121_1) or (D_herbacea_M_contig399_10059_1) or (D_herbacea_M_contig73_14474_1) or (D_herbacea_M_contig12_1422_1) or (D_herbacea_M_contig314_8466_1) or (D_herbacea_M_contig982_16197_1) or (D_herbacea_M_contig264_7121_1) or (D_herbacea_M_contig237_6400_1) or (D_herbacea_M_contig53_12376_1) or (D_herbacea_M_contig123_1641_1) or (D_herbacea_M_contig376_9644_1) or (D_herbacea_M_contig16_3318_1) or (D_herbacea_M_contig495_11711_1) or (D_herbacea_M_contig13_1897_1) or (D_herbacea_M_contig2_4989_1) or (D_herbacea_M_contig36_9374_1) or (D_herbacea_M_contig115_1254_1) or (D_herbacea_M_contig743_14589_1) or (D_herbacea_M_contig79_14864_1) or (D_herbacea_M_contig24_6503_1) or (D_herbacea_M_contig145_2677_1) or (D_herbacea_M_contig13_1960_1) or (D_herbacea_M_contig37_9522_1) or (D_herbacea_M_contig89_15581_1) or (D_herbacea_M_contig48_11533_1) or (D_herbacea_M_contig13_1967_1) or (D_herbacea_M_contig73_14475_1) or (D_herbacea_M_contig72_14400_1) or (D_herbacea_M_contig355_9266_1) or (D_herbacea_M_contig81_15115_1) or (D_herbacea_M_contig81_15099_1) or (D_herbacea_M_contig11_852_1) or (D_herbacea_M_contig204_5325_1) or (D_herbacea_M_contig310_8423_1) or (D_herbacea_M_contig12_1484_1) or (D_herbacea_M_contig330_8889_1) or (D_herbacea_M_contig103_539_1) or (D_herbacea_M_contig168_3719_1) or (D_herbacea_M_contig25_6674_1) or (D_herbacea_M_contig39_9946_1) or (D_herbacea_M_contig35_9202_1) or (D_herbacea_M_contig487_11593_1) or (D_herbacea_M_contig211_5634_1) or (D_herbacea_M_contig155_3115_1) or (D_herbacea_M_contig17_3753_1) or (D_herbacea_M_contig60_13377_1) or (D_herbacea_M_contig37_9524_1) or (D_herbacea_M_contig1_85_1) | -
OMEGA-AMIDASE-RXN: alpha-keto acid-omega-amidase | a monoamide of a dicarboxylate + H2O -> a dicarboxylate + ammonium | cytosol | - | (D_herbacea_M_contig100_358_1) or (D_herbacea_M_contig41_10423_1) or (D_herbacea_M_contig22_5870_1) or (D_herbacea_M_contig2_5003_1) | -
PEPTIDYLPROLYL-ISOMERASE-RXN: Peptidylproline cis-trans-isomerase | a [protein]-L-proline (ω = 180) <-> a [protein]-L-proline (ω = 0) | cytosol | - | (D_herbacea_M_contig283_7709_1) or (D_herbacea_M_contig18_4216_1) or (D_herbacea_M_contig61_13438_1) or (D_herbacea_M_contig16_3272_1) or (D_herbacea_M_contig24_6490_1) or (D_herbacea_M_contig69_14044_1) or (D_herbacea_M_contig173_3954_1) or (D_herbacea_M_contig132_2069_1) or (D_herbacea_M_contig3_8053_1) or (D_herbacea_M_contig52_12215_1) or (D_herbacea_M_contig1_117_1) or (D_herbacea_M_contig269_7261_1) or (D_herbacea_M_contig23_6143_1) or (D_herbacea_M_contig52_12256_1) or (D_herbacea_M_contig218_5787_1 and D_herbacea_M_contig7_14107_1 and D_herbacea_M_contig142_2545_1) or (D_herbacea_M_contig265_7161_1) or (D_herbacea_M_contig192_4576_1) or (D_herbacea_M_contig81_15105_1) or (D_herbacea_M_contig69_13999_1) or (D_herbacea_M_contig49_11607_1) or (D_herbacea_M_contig55_12680_1) or (D_herbacea_M_contig523_12284_1) or (D_herbacea_M_contig92_15877_1) or (D_herbacea_M_contig104_584_1) or (D_herbacea_M_contig298_7963_1) or (D_herbacea_M_contig171_3894_1) or (D_herbacea_M_contig545_12592_1) or (D_herbacea_M_contig89_15587_1) or (D_herbacea_M_contig25_6703_1) or (D_herbacea_M_contig204_5326_1) or (D_herbacea_M_contig136_2252_1) or (D_herbacea_M_contig38_9736_1) or (D_herbacea_M_contig104_591_1) or (D_herbacea_M_contig5_11852_1) or (D_herbacea_M_contig15_2865_1) or (D_herbacea_M_contig176_4056_1) or (D_herbacea_M_contig65_13735_1) or (D_herbacea_M_contig264_7112_1) or (D_herbacea_M_contig740_14577_1) or (D_herbacea_M_contig143_2558_1) or (D_herbacea_M_contig7_14107_1) or (D_herbacea_M_contig3_8021_1) or (D_herbacea_M_contig196_4724_1) or (D_herbacea_M_contig141_2479_1) or (D_herbacea_M_contig333_8931_1) or (D_herbacea_M_contig142_2545_1) or (D_herbacea_M_contig218_5787_1) or (D_herbacea_M_contig376_9636_1) or (D_herbacea_M_contig11_927_1) or (D_herbacea_M_contig179_4135_1) or (D_herbacea_M_contig160_3431_1) or (D_herbacea_M_contig126_1758_1) or (D_herbacea_M_contig1_155_1) or (D_herbacea_M_contig27_7322_1) or (D_herbacea_M_contig2_4960_1) or (D_herbacea_M_contig228_6113_1) or (D_herbacea_M_contig264_7111_1) or (D_herbacea_M_contig523_12283_1) or (D_herbacea_M_contig5_11873_1) or (D_herbacea_M_contig135_2208_1) or (D_herbacea_M_contig122_1605_1) or (D_herbacea_M_contig383_9790_1) or (D_herbacea_M_contig79_14897_1) or (D_herbacea_M_contig38_9741_1) or (D_herbacea_M_contig523_12286_1) or (D_herbacea_M_contig52_12215_1 and D_herbacea_M_contig104_584_1) or (D_herbacea_M_contig20_5178_1) or (D_herbacea_M_contig2_4958_1) or (D_herbacea_M_contig571_12933_1) or (D_herbacea_M_contig4_10128_1) or (D_herbacea_M_contig1_136_1) or (D_herbacea_M_contig110_1034_1) or (D_herbacea_M_contig121_1567_1) or (D_herbacea_M_contig97_16120_1) | -
PEPTIDYLTRANSFERASE-RXN: peptidyltransferase | a peptidyl-[tRNA] + a charged tRNA -> a peptidyl-aminoacyl-[tRNA] + an uncharged tRNA | cytosol | - | (D_herbacea_M_contig469_11330_1) or (D_herbacea_M_contig1216_1570_1) | -
PHENYLPYRUVATE-TAUTOMERASE-RXN: Phenylpyruvate keto-enol-isomerase | 3-phenyl-2-oxopropanoate <-> enol-phenylpyruvate | cytosol | - | - | -
POLYAMINE-OXIDASE-RXN: Polyamine oxidase | N1-acetylspermine + dioxygen + H2O -> N1-acetylspermidine + 3-aminopropanal + hydrogen peroxide | cytosol | - | (D_herbacea_M_contig104_569_1) or (D_herbacea_M_contig65_13732_1) | -
POLYNUCLEOTIDE-3-PHOSPHATASE-RXN: polynucleotide 3'-phosphatase | a 3'-phosphopolynucleotide + H2O -> a polynucleotide without a 3'-phosphate + phosphate | cytosol | - | (D_herbacea_M_contig391_9983_1 and D_herbacea_M_contig391_9981_1 and D_herbacea_M_contig391_9982_1) or (D_herbacea_M_contig111_1056_1) or (D_herbacea_M_contig124_1676_1) or (D_herbacea_M_contig346_9101_1) | -
POLYNUCLEOTIDE-5-HYDROXYL-KINASE-RXN: 5'-hydroxyl RNA kinase | a 5'-dephospho-[DNA] + ATP <-> a 5'-phospho-[DNA] + ADP + H+ | cytosol | - | (D_herbacea_M_contig124_1676_1) or (D_herbacea_M_contig221_5948_1) or (D_herbacea_M_contig196_4703_1) or (D_herbacea_M_contig78_14774_1) or (D_herbacea_M_contig346_9101_1) or (D_herbacea_M_contig364_9435_1) or (D_herbacea_M_contig391_9983_1 and D_herbacea_M_contig391_9981_1 and D_herbacea_M_contig391_9982_1) or (D_herbacea_M_contig221_5948_1 and D_herbacea_M_contig221_5949_1) | -
PREPHENATE-DEHYDROGENASE-NADP+-RXN: Prephenate:NADP+ oxidoreductase(decarboxylating) | prephenate + NADP+ -> 3-(4-hydroxyphenyl)pyruvate + CO2 + NADPH | cytosol | - | D_herbacea_M_contig27_7323_1 | -
PSERPHOSPHA-RXN: L-O-Phosphoserine phosphohydrolase | L(or D)-O-phosphoserine + H2O + H+ -> D-or-L-serine + phosphate | cytosol | - | (D_herbacea_M_contig45_11099_1) or (D_herbacea_M_contig88_15530_1) | -
PURINE-NUCLEOSIDASE-RXN: purine nucleosidase | H2O + a purine ribonucleoside -> D-ribofuranose + a purine base | cytosol | - | (D_herbacea_M_contig282_7685_1) or (D_herbacea_M_contig222_5964_1) or (D_herbacea_M_contig17_3765_1) | -
RXN-14882 | aldehydo-D-ribose <-> D-ribofuranose | cytosol | - | - | -
PYRAZIN-RXN | pyrazinamide + H2O -> ammonium + pyrazine-2-carboxylate | cytosol | - | (D_herbacea_M_contig480_11550_1) or (D_herbacea_M_contig174_3995_1) or (D_herbacea_M_contig79_14853_1) | -
QOR-RXN: NADPH2:quinone reductase | NADPH + 2 a quinone + H+ -> NADP+ + 2 a semiquinone | cytosol | - | (D_herbacea_M_contig218_5794_1) or (D_herbacea_M_contig1_113_1) | -
R4-RXN | NADH + H+ + an organic hydroperoxide -> an alcohol + NAD+ + H2O | cytosol | - | (D_herbacea_M_contig5_11869_1) or (D_herbacea_M_contig314_8473_1) or (D_herbacea_M_contig71_14326_1) or (D_herbacea_M_contig2_4912_1) or (D_herbacea_M_contig141_2496_1) or (D_herbacea_M_contig523_12285_1) or (D_herbacea_M_contig71_14328_1 and D_herbacea_M_contig71_14326_1) or (D_herbacea_M_contig118_1404_1) or (D_herbacea_M_contig71_14328_1 and D_herbacea_M_contig71_14326_1 and D_herbacea_M_contig118_1404_1 and D_herbacea_M_contig141_2496_1) or (D_herbacea_M_contig19_4519_1) or (D_herbacea_M_contig216_5741_1 and D_herbacea_M_contig19_4519_1) or (D_herbacea_M_contig118_1404_1 and D_herbacea_M_contig141_2496_1) or (D_herbacea_M_contig216_5741_1) or (D_herbacea_M_contig325_8738_1) or (D_herbacea_M_contig71_14349_1) | -